A KEGG organism pathway
Organism: Sphingopyxis sp. J-6 (Prokaryotes > Bacteria > Alphaproteobacteria > Sphingopyxis)
Derived from the reference map by orthology, which does not show that the pathway is active here.

Reactions:
  L-Glutamate => 2-Oxoglutarate. L-Glutamate + NAD+ + H2O <=> 2-Oxoglutarate + Ammonia + NADH + H+ (R00243, EC 1.4.1.2). Catalysed by glutamate dehydrogenase: V6U71_18120.
  Taurine => 5-L-Glutamyl-taurine. (5-L-Glutamyl)-peptide + Taurine <=> Peptide + 5-L-Glutamyl-taurine (R01687, EC 2.3.2.2). Catalysed by gamma-glutamyltranspeptidase / glutathione hydrolase: ggt (V6U71_03245), V6U71_12685, V6U71_12815, V6U71_12840, V6U71_15030, V6U71_15050, V6U71_16570.
  L-Alanine <=> Pyruvate. L-Alanine + NAD+ + H2O <=> Pyruvate + Ammonia + NADH + H+ (R00396, EC 1.4.1.1). Catalysed by alanine dehydrogenase: ald (V6U71_15640), ald (V6U71_17800).

This pathway is Taurine and hypotaurine metabolism - Sphingopyxis sp. J-6.
KEGG pathway spjj00430
Class: Metabolism > Metabolism of other amino acids
